Pathway: Biosynthesis of various plant secondary metabolites - Mesobacillus subterraneus
KEGG pathway msut00999
Organism: Mesobacillus subterraneus (Prokaryotes > Bacteria > Bacilli > Mesobacillus)
The steps and any description are KEGG's general ones. This genome's genes are matched to them by orthology.
Class: Metabolism > Biosynthesis of other secondary metabolites

[Reactions]
- L-Methionine => S-Adenosyl-L-methionine. Orthophosphate + Diphosphate + S-Adenosyl-L-methionine <=> ATP + L-Methionine + H2O (R00177, EC 2.5.1.6). Catalysed by S-adenosylmethionine synthetase: metK (LC048_03135).
- cis-beta-D-Glucosyl-2-hydroxycinnamate => cis-2-Hydroxycinnamate. cis-beta-D-Glucosyl-2-hydroxycinnamate + H2O <=> cis-2-Hydroxycinnamate + D-Glucose (R04998, EC 3.2.1.21). Catalysed by beta-glucosidase: LC048_02605, LC048_11155.
- 3-Dehydroshikimate => 3,5-Dehydroshikimate. 3-Dehydroshikimate + NADP+ <=> 3,5-Dehydroshikimate + NADPH + H+ (R12885, EC 1.1.1.25). Catalysed by shikimate dehydrogenase: aroE (LC048_04885).
